2-deoxy-D-ribose 1-phosphate degradation in Ustilago hordei

Class: Carbohydrate degradation. Proteins placed by automatic annotation (unreviewed entries).

Sub-pathway: D-glyceraldehyde 3-phosphate and acetaldehyde from 2-deoxy-alpha-D-ribose 1-phosphate
Step 2 of 2: deoxyribose-phosphate aldolase (EC 4.1.2.4). Genes: UHOR_01814 (I2G606)
  2-deoxy-D-ribose 5-phosphate = D-glyceraldehyde 3-phosphate + acetaldehyde [RHEA:12821]
